shisonin biosynthesis

Organism: Panicum hallii
Source: PhalliiCyc enzyme list, placed on PMN pathways by enzyme name (computationally predicted pathway/genome database)

Identifier: PWY-5284
Pathway class: Anthocyanin Biosynthesis
Expected taxonomic range: Magnoliopsida
Expected taxonomic range: Magnoliopsida
References: PMID 10066805, 11130659, 11809447, 12590125, 10845463, 12578391

Summary (from the reference record of this pathway):
General background: Acetylated anthocyanins have been identified in a wide variety of flowering plants contributing to the coloration of flowers [PMID 10066805] [PMID 10845463], UV protection and defense [PMID 11130659]. It has been found that anthocyanins exposed to UV irradiation are quite stable in neutral aqueous solutions supporting their biological role in blooming tissues under solar radiation. However, a change in pH or a decreasing number of molecular associations (e.g. acylation) causes the isomerization of the usually predominant E-isomers into their Z-configured counterparts which may affect their further conversion in the pathway. The color-stabilizing effect of acetylated anthocyanins has been investigated with regard to their possible usage as food colorants. Moreover, in dye-sensitized solar cells shisonin has been used as a coating pigment that contributes to light energy harvesting. Shisonin (this pathway), a mono-malonylated anthocyanin, has been found in high amounts in Labiatae. Together with the bi-malonylated anthocyanin salvianin (salvianin biosynthesis) shisonin constitutes a major flower pigment in that genus [PMID 11809447]. Both anthocyanins occur predominantly in different species, i.e. shisonin in Perilla [PMID 12590125] and salvianin in Salvia and share key enzymatic steps of their respective biosyntheses comprising glucosylation and aromatic and aliphatic acylation. About the pathway: Cyanidin 3-O-β-D-glucoside represents the starting compound that is 5-O-glucosylated [PMID 10066805] to yield cyanidin-3,5-diglucoside. The formation of shisonin, the precursor for the aliphatic acylation with malonyl-CoA to form malonylshisonin is carried out via 3-aromatic acylation with p-coumaric acid [PMID 10845463]. The exact biosynthetic route towards shisonin is still a matter of debate and the succession of 5-O-glucosylation and 3-O-acylation remains to be demonstrated. However, it has been experimentally verified that the involved enzymes, i.e. anthocyanin 5-O-glucosidase and anthocyanidin 3-aromatic acyltransferase, accept the various intermediates in both branches [PMID 10066805] Both enzymes, the 3-aromatic acyltransferase and the anthocyanin-5-O-glucoside-6'''-O-malonyltransferase [PMID 12578391] that produces malonylshisonin express high affinities towards both pelargonidin (salvianin biosynthesis) and cyanidin (shisonin biosynthesis) derived anthocyanidin intermediates forming the corresponding aromatic and aliphatic acylated compounds. Interestingly, metabolic profiling of two chemo-varietal forms of Perilla, a green and a red form, revealed that only the red form accumulates malonylshisonin. The occurrence of other primary and secondary metabolites had not been influenced indicating that specific genes encoding anthocyanin biosynthesis and regulatory proteins such as Myb and bHLH transcribtion factors account for the difference in anthocyanin production between those two anthocyanin-chemotypes of Perilla [PMID 12590125].

Reaction steps:
1. (E)-4-coumaroyl-CoA + cyanidin-3-O-β-D-glucoside => cyanidin 3-(p-coumaroyl)-glucoside + coenzyme A (EC 2.3.1.215; RXN-8204)
   enzyme: 4-coumaroyl-CoA:cyanidin-3-O-beta-D-glucoside-6''-O-acyltransferase, encoded by Pahal.4G328900
2. UDP-α-D-glucose + cyanidin 3-(p-coumaroyl)-glucoside => shisonin + UDP (EC 2.4.1; RXN-8205)
   no enzyme is linked to this step in the database
3. cyanidin-3-O-β-D-glucoside + UDP-α-D-glucose => cyanidin 3,5-di-O-β-D-glucoside + UDP (EC 2.4.1.298; RXN-8169)
   no enzyme is linked to this step in the database
4. (E)-4-coumaroyl-CoA + cyanidin 3,5-di-O-β-D-glucoside => shisonin + coenzyme A (EC 2.3.1; RXN-8170)
   enzyme: 4-coumaroyl-CoA:cyanidin-3,5-diglucoside-6''-O-acyltransferase, encoded by Pahal.4G328900
5. shisonin + malonyl-CoA => malonylshisonin + coenzyme A (EC 2.3.1.172; RXN-8171)
   no enzyme is linked to this step in the database
   follows step 2

Genes (1): Pahal.4G328900
